MapMan bin: Lipid metabolism > fatty acid biosynthesis > plastidial fatty acid synthase (ptFAS) system > acyl carrier protein (ptACP)
Species: Eragrostis curvula
Database: MapMan bin assignment (PLAZA 5.0)
Identifier: 5.1.4.1
Parent bin: Lipid metabolism > fatty acid biosynthesis > plastidial fatty acid synthase (ptFAS) system

Genes assigned to this bin (7):
EJB05_01323, EJB05_03668, EJB05_03672, EJB05_27725, EJB05_43714, EJB05_47723, EJB05_47772
